A KEGG organism pathway
Organism: Saprolegnia parasitica (Eukaryotes > Protists > Stramenopiles > Oomycetes)
The steps and any description are KEGG's general ones. This genome's genes are matched to them by orthology.

## Interactions and regulation (reference wiring, genes placed by orthology)
  SPRG_01963 [DRS2] group (SPRG_01963 [DRS2], SPRG_02010 [DRS2], SPRG_02367 [DRS2], SPRG_03859 [DRS2], SPRG_04618 [DRS2], SPRG_04622 [DRS2], SPRG_05385 [DRS2], SPRG_07475 [DRS2], SPRG_08038 [DRS2], SPRG_08522 [DRS2], SPRG_09974 [DRS2], SPRG_13712 [DRS2], SPRG_13856 [DRS2], SPRG_18891 [DRS2], SPRG_21329 [DRS2]) binds SPRG_11708 [TMEM30] group (SPRG_11708 [TMEM30], SPRG_11709 [TMEM30], SPRG_17088 [TMEM30], SPRG_22385 [TMEM30]).
  SPRG_01963 [DRS2] group changes state to Phosphatidylserine.
  SPRG_07066 [RAB5C] binds SPRG_08625 [VPS8] group (SPRG_08625 [VPS8], SPRG_03282 [VPS11], SPRG_05046 [VPS16], SPRG_05279 [VPS18], SPRG_00579 [VPS33A], SPRG_09169 [VPS33A], SPRG_12829 [VPS33A]).
  SPRG_19328 [DUSP2S] inhibits SPRG_07981 [ERK]/SPRG_09413 [ERK]/SPRG_13491 [ERK].
  NAD+ activates SPRG_10369 [SIRT1].
  SPRG_03282 [VPS11] group (SPRG_03282 [VPS11], SPRG_05046 [VPS16], SPRG_05279 [VPS18], SPRG_00579 [VPS33A], SPRG_09169 [VPS33A], SPRG_12829 [VPS33A], SPRG_06100 [VPS39], SPRG_06223 [VPS39], SPRG_14357 [VPS41]) binds SPRG_11043 [RAB7A].

## Genes
  SPRG_03950: hypothetical protein [K04718; EC 2.7.1.91]
  SPRG_06259: hypothetical protein [K04718; EC 2.7.1.91]
  SPRG_12353: hypothetical protein [K04718; EC 2.7.1.91]
  SPRG_18667: hypothetical protein [K04718; EC 2.7.1.91]
  SPRG_07981: CMGC/MAPK protein kinase [K04371; EC 2.7.11.24]
  SPRG_09413: CMGC/MAPK protein kinase [K04371; EC 2.7.11.24]
  SPRG_13491: CMGC/MAPK protein kinase [K04371; EC 2.7.11.24]
  SPRG_14823: CAMK/CAMK2 protein kinase [K04515; EC 2.7.11.17]
  SPRG_19328: hypothetical protein [K04459; EC 3.1.3.16, 3.1.3.48]
  SPRG_01963: hypothetical protein [K14802; EC 7.6.2.1]
  SPRG_02010: hypothetical protein [K14802; EC 7.6.2.1]
  SPRG_02367: hypothetical protein [K14802; EC 7.6.2.1]
  SPRG_03859: hypothetical protein [K14802; EC 7.6.2.1]
  SPRG_04618: hypothetical protein [K14802; EC 7.6.2.1]
  SPRG_04622: hypothetical protein [K14802; EC 7.6.2.1]
  SPRG_05385: hypothetical protein [K14802; EC 7.6.2.1]
  SPRG_07475: hypothetical protein [K14802; EC 7.6.2.1]
  SPRG_08038: hypothetical protein [K14802; EC 7.6.2.1]
  SPRG_08522: hypothetical protein [K14802; EC 7.6.2.1]
  SPRG_09974: hypothetical protein [K14802; EC 7.6.2.1]
  SPRG_13712: hypothetical protein [K14802; EC 7.6.2.1]
  SPRG_13856: hypothetical protein [K14802; EC 7.6.2.1]
  SPRG_18891: hypothetical protein [K14802; EC 7.6.2.1]
  SPRG_21329: hypothetical protein [K14802; EC 7.6.2.1]
  SPRG_11708: hypothetical protein [K26935]
  SPRG_11709: hypothetical protein [K26935]
  SPRG_17088: hypothetical protein [K26935]
  SPRG_22385: hypothetical protein [K26935]
  SPRG_07596: Ras-like protein Rac1 [K04392]
  SPRG_17016: Ras-like protein Rac1 [K04392]
  SPRG_13196: hypothetical protein [K08057]
  SPRG_07066: Ras-like protein Rab-5C [K07889]
  SPRG_08625: hypothetical protein [K20178]
  SPRG_03282: hypothetical protein [K20179]
  SPRG_05046: hypothetical protein [K20180]
  SPRG_05279: hypothetical protein [K20181]
  SPRG_00579: hypothetical protein [K20182]
  SPRG_09169: hypothetical protein [K20182]
  SPRG_12829: hypothetical protein [K20182]
  SPRG_06100: hypothetical protein [K20183]
  SPRG_06223: hypothetical protein [K20183]
  SPRG_14357: hypothetical protein [K20184]
  SPRG_11043: hypothetical protein [K07897; EC 3.6.5.2]
  SPRG_07613: hypothetical protein [K01476; EC 3.5.3.1]
  SPRG_11292: arginase [K01476; EC 3.5.3.1]
  SPRG_04780: hypothetical protein [K01581; EC 4.1.1.17]
  SPRG_19223: hypothetical protein [K01581; EC 4.1.1.17]
  SPRG_02257: hypothetical protein [K08765; EC 2.3.1.21]
  SPRG_07845: hypothetical protein [K00411; EC 7.1.1.8]
  SPRG_10369: hypothetical protein [K11411; EC 2.3.1.286]
  SPRG_20110: hypothetical protein [K07299]
  SPRG_09607: AGC protein kinase [K13302; EC 2.7.11.1]

This pathway is Efferocytosis - Saprolegnia parasitica.
KEGG pathway spar04148
Class: Cellular Processes > Transport and catabolism
